Class I MHC mediated antigen processing & presentation

Organism: Dictyostelium discoideum
Source: Reactome R-DDI-983169; GO: antigen processing and presentation of peptide antigen via MHC class I (GO:0002474)

Inferred computationally, by protein orthology, from the curated human pathway; names of forms and residue numbers follow that pathway's proteins.

References, PMID: 18641646, 18243674, 17055423, 18926908, 12495737, 8717519, 17145306

Parent pathway: Adaptive Immune System
Sub-pathways:
- Antigen processing: Ub, ATP-independent proteasomal degradation
- Antigen processing-Cross presentation
- Antigen Presentation: Folding, assembly and peptide loading of class I MHC
- Antigen processing: Ubiquitination & Proteasome degradation

Genes (sub-pathways included) (179): DDB_G0268504, DDB_G0268864, DDB_G0269704, DDB_G0270000, DDB_G0271002, DDB_G0271372, DDB_G0271726, DDB_G0272202, DDB_G0272218, DDB_G0273381, DDB_G0273419, DDB_G0273451, DDB_G0273573, DDB_G0274897, DDB_G0275145, DDB_G0276047, DDB_G0277011, DDB_G0277047, DDB_G0277053, DDB_G0277075, DDB_G0277249, DDB_G0278049, DDB_G0278671, DDB_G0278981, DDB_G0279003, DDB_G0279093, DDB_G0279139, DDB_G0280091, DDB_G0280347, DDB_G0280581, DDB_G0280895, DDB_G0281369, DDB_G0281657, DDB_G0281679, DDB_G0281833, DDB_G0282391, DDB_G0282479, DDB_G0283475, DDB_G0283667, DDB_G0283893, DDB_G0283939, DDB_G0283983, DDB_G0285063, DDB_G0285177, DDB_G0285261, DDB_G0285445, DDB_G0285581, DDB_G0285797, DDB_G0286289, DDB_G0286387, DDB_G0286991, DDB_G0287221, DDB_G0287415, DDB_G0287799, DDB_G0287859, DDB_G0288093, DDB_G0288473, DDB_G0288683, DDB_G0289099, DDB_G0290547, DDB_G0290629, DDB_G0290641, DDB_G0290985, DDB_G0291003, DDB_G0291131, DDB_G0291612, DDB_G0291796, DDB_G0291902, DDB_G0291984, DDB_G0292128, DDB_G0292144, DDB_G0292302, DDB_G0292362, DDB_G0292586, DDB_G0292642, DDB_G0293756, DG1106, abcB2, abcB3, abcB6, abcB7, abcH4, adrm1-1, agtA, anapc1, anapc10, anapc11, anapc2, anapc3, anapc4, anapc5, anapc6, anapc8, atg7, cblA-1, cdc20, cdc26, cdh1, cnrM, culA, culB, culC, culE, cycA, cycD, fpaA, fpaB-1, gacGG, lrrA, mip1-2, mtpn, nle1, nosA, psaA, psmA1, psmA2, psmA3, psmA4, psmA5, psmA6, psmA7, psmB2, psmB3, psmB4-1, psmB5, psmB6, psmB7, psmC1, psmC2, psmC3, psmC4, psmC5, psmC6, psmD1, psmD11, psmD12, psmD13, psmD14, psmD2, psmD3, psmD6, psmD7, psmD8-1, psmE3, rbrA, rbx1, rnf160, sarA, sec23, sec24, sec24l, tagA, tagB, tagC, tagD, tceb1, tirA, uba1, uba3, uba5, ubc2, ubcB, ube2c, ube2j2, ube2m, ube2n, ube2s, ube2v, ube2w, ube3a, ubqB, ubqD, ubqF, ubqG, ubqH, ubqI, ubqJ, ubqO, wdr12